Organism: Candidatus Pseudothioglobus singularis PS1. Proteins placed by automatic annotation (unreviewed entries).

Sub-pathway: 5-phospho-alpha-D-ribose 1-diphosphate from D-ribose 5-phosphate (route I)
Step 1 of 1: ribose-phosphate diphosphokinase (EC 2.7.6.1). Genes: prs (W908_00765, A0A0M3T1K4)
  D-ribose 5-phosphate + ATP = 5-phospho-alpha-D-ribose 1-diphosphate + AMP + H(+) [RHEA:15609]

Not placed at a step:
Member: phosphopentomutase (EC 5.4.2.7). Genes: deoB (W908_05390, A0A0M4LDL9)
  2-deoxy-alpha-D-ribose 1-phosphate = 2-deoxy-D-ribose 5-phosphate [RHEA:27658]
  alpha-D-ribose 1-phosphate = D-ribose 5-phosphate [RHEA:18793]

Pathway: 5-phospho-alpha-D-ribose 1-diphosphate biosynthesis (metabolic intermediate biosynthesis) in Candidatus Pseudothioglobus singularis PS1.
